One subsystem of EMBL GEMs Nocardiopsis sinuspersici UTMC102, a genome-scale metabolic model of Nocardiopsis sinuspersici UTMC102: 67 reactions and 21 genes.
The model file names no subsystems; reactions are grouped by the subsystem or pathway that their identifiers have in BiGG, VMH, KEGG or MetaCyc, so a group may be only a fragment of its pathway.

1. Acyl-(acyl carrier protein):phosphate acyltransferase (C12:0)
   Dodecanoyl-ACP (n-C12:0ACP) + H+ + Phosphate -> Acyl carrier protein + Dodecanoly-phosphate (n-C12:0)  (cytosol)
   Genes: WP_077692099.1

2. Acylphosphatase (C12:0)
   Dodecanoly-phosphate (n-C12:0) + H2O -> Dodecanoate (n-C12:0) + 2 H+ + Phosphate  (cytosol)
   Genes: WP_077688930.1

3. 2-acyl-glycerophospho-ethanolamine acyltransferase (n-C12:0)
   2-Acyl-sn-glycero-3-phosphoethanolamine (n-C12:0) + ATP + Dodecanoate (n-C12:0) -> AMP + Phosphatidylethanolamine (didodecanoyl, n-C12:0) + Diphosphate  (cytosol)
   Genes: WP_077690416.1 or WP_077693485.1

4. 2-acyl-glycerophospho-glycerol acyltransferase (n-C12:0)
   2-Acyl-sn-glycero-3-phosphoglycerol (n-C12:0) + ATP + Dodecanoate (n-C12:0) -> AMP + Phosphatidylglycerol (didodecanoyl, n-C12:0) + Diphosphate  (cytosol)
   Genes: WP_077690416.1 or WP_077693485.1

5. Acyl-(acyl carrier protein):phosphate acyltransferase (C14:0)
   H+ + Myristoyl-ACP (n-C14:0ACP) + Phosphate -> Acyl carrier protein + Tetradecanoyl-phosphate (n-C14:0)  (cytosol)
   Genes: WP_077692099.1

6. Acylphosphatase (C14:0)
   H2O + Tetradecanoyl-phosphate (n-C14:0) -> 2 H+ + Phosphate + Tetradecanoate (n-C14:0)  (cytosol)
   Genes: WP_077688930.1

7. 2-acyl-glycerophospho-ethanolamine acyltransferase (n-C14:0)
   2-Acyl-sn-glycero-3-phosphoethanolamine (n-C14:0) + ATP + Tetradecanoate (n-C14:0) -> AMP + Phosphatidylethanolamine (ditetradecanoyl, n-C14:0) + Diphosphate  (cytosol)
   Genes: WP_077690416.1 or WP_077693485.1

8. 2-acyl-glycerophospho-glycerol acyltransferase (n-C14:0)
   2-Acyl-sn-glycero-3-phosphoglycerol (n-C14:0) + ATP + Tetradecanoate (n-C14:0) -> AMP + Phosphatidylglycerol (ditetradecanoyl, n-C14:0) + Diphosphate  (cytosol)
   Genes: WP_077690416.1 or WP_077693485.1

9. Acyl-(acyl carrier protein):phosphate acyltransferase (C14:1)
   H+ + Phosphate + Cis-tetradec-7-enoyl-[acyl-carrier protein] (n-C14:1) -> Acyl carrier protein + Tetradecanoyl-phosphate (n-C14:1)  (cytosol)
   Genes: WP_077692099.1

10. Acylphosphatase (C14:1)
   H2O + Tetradecanoyl-phosphate (n-C14:1) -> 2 H+ + Phosphate + Tetradecenoate (n-C14:1)  (cytosol)
   Genes: WP_077688930.1

11. 2-acyl-glycerophospho-ethanolamine acyltransferase (n-C14:1)
   2-Acyl-sn-glycero-3-phosphoethanolamine (n-C14:1) + ATP + Tetradecenoate (n-C14:1) -> AMP + Phosphatidylethanolamine (ditetradec-7-enoyl, n-C14:1) + Diphosphate  (cytosol)
   Genes: WP_077690416.1 or WP_077693485.1

12. 2-acyl-glycerophospho-glycerol acyltransferase (n-C14:1)
   2-Acyl-sn-glycero-3-phosphoglycerol (n-C14:1) + ATP + Tetradecenoate (n-C14:1) -> AMP + Phosphatidylglycerol (ditetradec-7-enoyl, n-C14:1) + Diphosphate  (cytosol)
   Genes: WP_077690416.1 or WP_077693485.1

13. Acyl-(acyl carrier protein):phosphate acyltransferase (C16:0)
   H+ + Palmitoyl-ACP (n-C16:0ACP) + Phosphate -> Acyl carrier protein + Hexadecanoyl-phosphate (n-C16:0)  (cytosol)
   Genes: WP_077692099.1

14. Acyl-phosphate:glycerol-3-phosphate acyltransferase (C16:0)
   Glycerol 3-phosphate + Hexadecanoyl-phosphate (n-C16:0) -> 1-hexadecanoyl-sn-glycerol 3-phosphate + H+ + Phosphate  (cytosol)

15. 1-hexadecanoyl-sn-glycerol 3-phosphate O-acyltransferase (n-C16:0), EC 2.3.1.51
   1-hexadecanoyl-sn-glycerol 3-phosphate + Palmitoyl-ACP (n-C16:0ACP) -> Acyl carrier protein + 1,2-dihexadecanoyl-sn-glycerol 3-phosphate  (cytosol)
   Genes: WP_077690535.1 or WP_077691116.1

16. CDP-diacylglycerol synthetase (n-C16:0), EC 2.7.7.41
   CTP + H+ + 1,2-dihexadecanoyl-sn-glycerol 3-phosphate -> CDP-1,2-dihexadecanoylglycerol + Diphosphate  (cytosol)
   Genes: WP_077688978.1

17. CDPPT160
   CDP-1,2-dihexadecanoylglycerol + Myo-Inositol -> CMP + H+ + Phosphatidyl 1D myo inositol  (cytosol)
   Genes: WP_077693394.1

18. Phosphatidylglycerol synthase (n-C16:0), EC 2.7.8.5
   CDP-1,2-dihexadecanoylglycerol + Glycerol 3-phosphate -> CMP + H+ + Phosphatidylglycerophosphate (dihexadecanoyl, n-C16:0)  (cytosol)
   Genes: WP_077689302.1 or WP_077689830.1

19. Phosphatidylserine syntase (n-C16:0), EC 2.7.8.8
   CDP-1,2-dihexadecanoylglycerol + L-Serine -> CMP + H+ + Phosphatidylserine (dihexadecanoyl, n-C16:0)  (cytosol)

20. Phosphatidylserine decarboxylase (n-C16:0), EC 4.1.1.65
   H+ + Phosphatidylserine (dihexadecanoyl, n-C16:0) -> CO2 + Phosphatidylethanolamine (dihexadecanoyl, n-C16:0)  (cytosol)

21. Acylphosphatase (C16:0)
   H2O + Hexadecanoyl-phosphate (n-C16:0) -> 2 H+ + Hexadecanoate (n-C16:0) + Phosphate  (cytosol)
   Genes: WP_077688930.1

22. 2-acyl-glycerophospho-ethanolamine acyltransferase (n-C16:0), EC 2.3.1.40
   2-Acyl-sn-glycero-3-phosphoethanolamine (n-C16:0) + ATP + Hexadecanoate (n-C16:0) -> AMP + Phosphatidylethanolamine (dihexadecanoyl, n-C16:0) + Diphosphate  (cytosol)
   Genes: WP_077690416.1 or WP_077693485.1

23. 2-acyl-glycerophospho-glycerol acyltransferase (n-C16:0)
   2-Acyl-sn-glycero-3-phosphoglycerol (n-C16:0) + ATP + Hexadecanoate (n-C16:0) -> AMP + Phosphatidylglycerol (dihexadecanoyl, n-C16:0) + Diphosphate  (cytosol)
   Genes: WP_077690416.1 or WP_077693485.1

24. Acyl-(acyl carrier protein):phosphate acyltransferase (C16:1)
   H+ + Cis-hexadec-9-enoyl-[acyl-carrier protein] (n-C16:1) + Phosphate -> Acyl carrier protein + Hexadecanoyl-phosphate (n-C16:1)  (cytosol)
   Genes: WP_077692099.1

25. Acylphosphatase (C16:1)
   H2O + Hexadecanoyl-phosphate (n-C16:1) -> 2 H+ + Hexadecenoate (n-C16:1) + Phosphate  (cytosol)
   Genes: WP_077688930.1

26. 2-acyl-glycerophospho-ethanolamine acyltransferase (n-C16:1)
   2-Acyl-sn-glycero-3-phosphoethanolamine (n-C16:1) + ATP + Hexadecenoate (n-C16:1) -> AMP + Phosphatidylethanolamine (dihexadec-9enoyl, n-C16:1) + Diphosphate  (cytosol)
   Genes: WP_077690416.1 or WP_077693485.1

27. 2-acyl-glycerophospho-glycerol acyltransferase (n-C16:1)
   2-Acyl-sn-glycero-3-phosphoglycerol (n-C16:1) + ATP + Hexadecenoate (n-C16:1) -> AMP + Phosphatidylglycerol (dihexadec-9-enoyl, n-C16:1) + Diphosphate  (cytosol)
   Genes: WP_077690416.1 or WP_077693485.1

28. Acyl-(acyl carrier protein):phosphate acyltransferase (C18:0)
   H+ + Octadecanoyl-ACP (n-C18:0ACP) + Phosphate -> Acyl carrier protein + Octadecanoyl-phosphate (n-C18:0)  (cytosol)
   Genes: WP_077692099.1

29. Acyl-phosphate:glycerol-3-phosphate acyltransferase (C18:0)
   Glycerol 3-phosphate + Octadecanoyl-phosphate (n-C18:0) -> 1-octadecanoyl-sn-glycerol 3-phosphate + H+ + Phosphate  (cytosol)

30. 1-octadecanoyl-sn-glycerol 3-phosphate O-acyltransferase (n-C18:0), EC 2.3.1.51
   1-octadecanoyl-sn-glycerol 3-phosphate + Octadecanoyl-ACP (n-C18:0ACP) -> Acyl carrier protein + 1,2-dioctadecanoyl-sn-glycerol 3-phosphate  (cytosol)

31. CDP-diacylglycerol synthetase (n-C18:0), EC 2.7.7.41
   CTP + H+ + 1,2-dioctadecanoyl-sn-glycerol 3-phosphate -> CDP-1,2-dioctadecanoylglycerol + Diphosphate  (cytosol)

32. Phosphatidylserine syntase (n-C18:0), EC 2.7.8.8
   CDP-1,2-dioctadecanoylglycerol + L-Serine -> CMP + H+ + Phosphatidylserine (dioctadecanoyl, n-C18:0)  (cytosol)

33. Phosphatidylserine decarboxylase (n-C18:0), EC 4.1.1.65
   H+ + Phosphatidylserine (dioctadecanoyl, n-C18:0) -> CO2 + Phosphatidylethanolamine (dioctadecanoyl, n-C18:0)  (cytosol)

34. Acylphosphatase (C18:0)
   H2O + Octadecanoyl-phosphate (n-C18:0) -> 2 H+ + Octadecanoate (n-C18:0) + Phosphate  (cytosol)
   Genes: WP_077688930.1

35. 2-acyl-glycerophospho-ethanolamine acyltransferase (n-C18:0), EC 2.3.1.40
   2-Acyl-sn-glycero-3-phosphoethanolamine (n-C18:0) + ATP + Octadecanoate (n-C18:0) -> AMP + Phosphatidylethanolamine (dioctadecanoyl, n-C18:0) + Diphosphate  (cytosol)
   Genes: WP_077690416.1 or WP_077693485.1

36. 2-acyl-glycerophospho-glycerol acyltransferase (n-C18:0)
   2-Acyl-sn-glycero-3-phosphoglycerol (n-C18:0) + ATP + Octadecanoate (n-C18:0) -> AMP + Phosphatidylglycerol (dioctadecanoyl, n-C18:0) + Diphosphate  (cytosol)
   Genes: WP_077690416.1 or WP_077693485.1

37. Acyl-(acyl carrier protein):phosphate acyltransferase (C18:1)
   H+ + Cis-octadec-11-enoyl-[acyl-carrier protein] (n-C18:1) + Phosphate -> Acyl carrier protein + Octadecanoyl-phosphate (n-C18:1)  (cytosol)
   Genes: WP_077692099.1

38. Acylphosphatase (C18:1)
   H2O + Octadecanoyl-phosphate (n-C18:1) -> 2 H+ + Octadecenoate (n-C18:1) + Phosphate  (cytosol)
   Genes: WP_077688930.1

39. 2-acyl-glycerophospho-ethanolamine acyltransferase (n-C18:1)
   2-Acyl-sn-glycero-3-phosphoethanolamine (n-C18:1) + ATP + Octadecenoate (n-C18:1) -> AMP + Phosphatidylethanolamine (dioctadec-11-enoyl, n-C18:1) + Diphosphate  (cytosol)
   Genes: WP_077690416.1 or WP_077693485.1

40. 2-acyl-glycerophospho-glycerol acyltransferase (n-C18:1)
   2-Acyl-sn-glycero-3-phosphoglycerol (n-C18:1) + ATP + Octadecenoate (n-C18:1) -> AMP + Phosphatidylglycerol (dioctadec-11-enoyl, n-C18:1) + Diphosphate  (cytosol)
   Genes: WP_077690416.1 or WP_077693485.1

41. Diacylglycerol kinase (n-C14:0)
   1,2-Diacyl-sn-glycerol (ditetradecanoyl, n-C14:0) + ATP -> ADP + H+ + 1,2-ditetradecanoyl-sn-glycerol 3-phosphate  (cytosol)
   Genes: WP_077691697.1

42. Diacylglycerol kinase (n-C14:1)
   1,2-Diacyl-sn-glycerol (ditetradec-7-enoyl, n-C14:1) + ATP -> ADP + H+ + 1,2-ditetradec-7-enoyl-sn-glycerol 3-phosphate  (cytosol)
   Genes: WP_077691697.1

43. Diacylglycerol kinase (n-C16:0), EC 2.7.1.107
   1,2-Diacyl-sn-glycerol (dihexadecanoyl, n-C16:0) + ATP -> ADP + H+ + 1,2-dihexadecanoyl-sn-glycerol 3-phosphate  (cytosol)
   Genes: WP_077691697.1

44. Lysophospholipase L2 (2-acylglycerophosphoethanolamine, n-C16:0), EC 3.1.1.5
   2-Acyl-sn-glycero-3-phosphoethanolamine (n-C16:0) + H2O -> Sn-Glycero-3-phosphoethanolamine + H+ + Hexadecanoate (n-C16:0)  (cytosol)
   Genes: WP_077689780.1

45. Glycerophosphodiester phosphodiesterase (Glycerophosphoethanolamine), EC 3.1.4.46
   Sn-Glycero-3-phosphoethanolamine + H2O -> Ethanolamine + Glycerol 3-phosphate + H+  (cytosol)
   Genes: WP_077689246.1 or WP_077689421.1 or WP_077690116.1 or WP_077691843.1 or WP_077692110.1

46. Glycerol-3-phosphate dehydrogenase (NAD), EC 1.1.1.94
   Glycerol 3-phosphate + NAD+ <-> Dihydroxyacetone phosphate + H+ + NADH  (cytosol)
   Genes: WP_077689025.1 or WP_077691046.1 or WP_077691971.1 or WP_077693329.1

47. Lysophospholipase L2 (2-acylglycerophosphoethanolamine, n-C18:0), EC 3.1.1.5
   2-Acyl-sn-glycero-3-phosphoethanolamine (n-C18:0) + H2O -> Sn-Glycero-3-phosphoethanolamine + H+ + Octadecanoate (n-C18:0)  (cytosol)
   Genes: WP_077689780.1

48. Lysophospholipase L2 (2-acylglycerophosphoglycerol, n-C16:0)
   2-Acyl-sn-glycero-3-phosphoglycerol (n-C16:0) + H2O -> Glycerophosphoglycerol + H+ + Hexadecanoate (n-C16:0)  (cytosol)

49. Glycerophosphodiester phosphodiesterase (Glycerophosphoglycerol), EC 3.1.4.46
   Glycerophosphoglycerol + H2O -> Glycerol + Glycerol 3-phosphate + H+  (cytosol)
   Genes: WP_077689246.1 or WP_077689421.1 or WP_077691843.1

50. Phosphatidate phosphatase (periplasmic, n-C14:0)
   H2O + 1,2-ditetradecanoyl-sn-glycerol 3-phosphate -> 1,2-Diacyl-sn-glycerol (ditetradecanoyl, n-C14:0) + Phosphate  (periplasm)

51. Phosphatidate phosphatase (periplasmic, n-C14:1)
   H2O + 1,2-ditetradec-7-enoyl-sn-glycerol 3-phosphate -> 1,2-Diacyl-sn-glycerol (ditetradec-7-enoyl, n-C14:1) + Phosphate  (periplasm)

52. Phosphatidylglycerol phosphate phosphatase (periplasm, n-C16:0), EC 3.1.3.27
   H2O + Phosphatidylglycerophosphate (dihexadecanoyl, n-C16:0) -> Phosphatidylglycerol (dihexadecanoyl, n-C16:0) + Phosphate  (periplasm)

53. Phospholipase A1 (phosphatidylglycerol, n-C16:0) (periplasm)
   H2O + Phosphatidylglycerol (dihexadecanoyl, n-C16:0) -> 2-Acyl-sn-glycero-3-phosphoglycerol (n-C16:0) + H+ + Hexadecanoate (n-C16:0)  (periplasm)

54. Phospholipase A1 (phosphatidylethanolamine, n-C12:0) (periplasm)
   H2O + Phosphatidylethanolamine (didodecanoyl, n-C12:0) -> 2-Acyl-sn-glycero-3-phosphoethanolamine (n-C12:0) + Dodecanoate (n-C12:0) + H+  (periplasm)

55. Phospholipase A1 (phosphatidylethanolamine, n-C14:0) (periplasm)
   H2O + Phosphatidylethanolamine (ditetradecanoyl, n-C14:0) -> 2-Acyl-sn-glycero-3-phosphoethanolamine (n-C14:0) + H+ + Tetradecanoate (n-C14:0)  (periplasm)

56. Phospholipase A1 (phosphatidylethanolamine, n-C14:1) (periplasm)
   H2O + Phosphatidylethanolamine (ditetradec-7-enoyl, n-C14:1) -> 2-Acyl-sn-glycero-3-phosphoethanolamine (n-C14:1) + H+ + Tetradecenoate (n-C14:1)  (periplasm)

57. Phospholipase A1 (phosphatidylethanolamine, n-C16:0) (periplasm), EC 3.1.1.32
   H2O + Phosphatidylethanolamine (dihexadecanoyl, n-C16:0) -> 2-Acyl-sn-glycero-3-phosphoethanolamine (n-C16:0) + H+ + Hexadecanoate (n-C16:0)  (periplasm)

58. Phospholipase A1 (phosphatidylethanolamine, n-C16:1) (periplasm)
   H2O + Phosphatidylethanolamine (dihexadec-9enoyl, n-C16:1) -> 2-Acyl-sn-glycero-3-phosphoethanolamine (n-C16:1) + H+ + Hexadecenoate (n-C16:1)  (periplasm)

59. Phospholipase A1 (phosphatidylethanolamine, n-C18:0) (periplasm), EC 3.1.1.32
   H2O + Phosphatidylethanolamine (dioctadecanoyl, n-C18:0) -> 2-Acyl-sn-glycero-3-phosphoethanolamine (n-C18:0) + H+ + Octadecanoate (n-C18:0)  (periplasm)

60. Phospholipase A1 (phosphatidylethanolamine, n-C18:1) (periplasm)
   H2O + Phosphatidylethanolamine (dioctadec-11-enoyl, n-C18:1) -> 2-Acyl-sn-glycero-3-phosphoethanolamine (n-C18:1) + H+ + Octadecenoate (n-C18:1)  (periplasm)

61. Phospholipase A1 (phosphatidylglycerol, n-C12:0) (periplasm)
   H2O + Phosphatidylglycerol (didodecanoyl, n-C12:0) -> 2-Acyl-sn-glycero-3-phosphoglycerol (n-C12:0) + Dodecanoate (n-C12:0) + H+  (periplasm)

62. Phospholipase A1 (phosphatidylglycerol, n-C14:0) (periplasm)
   H2O + Phosphatidylglycerol (ditetradecanoyl, n-C14:0) -> 2-Acyl-sn-glycero-3-phosphoglycerol (n-C14:0) + H+ + Tetradecanoate (n-C14:0)  (periplasm)

63. Phospholipase A1 (phosphatidylglycerol, n-C14:1) (periplasm)
   H2O + Phosphatidylglycerol (ditetradec-7-enoyl, n-C14:1) -> 2-Acyl-sn-glycero-3-phosphoglycerol (n-C14:1) + H+ + Tetradecenoate (n-C14:1)  (periplasm)

64. Phospholipase A1 (phosphatidylglycerol, n-C16:1) (periplasm)
   H2O + Phosphatidylglycerol (dihexadec-9-enoyl, n-C16:1) -> 2-Acyl-sn-glycero-3-phosphoglycerol (n-C16:1) + H+ + Hexadecenoate (n-C16:1)  (periplasm)

65. Phospholipase A1 (phosphatidylglycerol, n-C18:0) (periplasm)
   H2O + Phosphatidylglycerol (dioctadecanoyl, n-C18:0) -> 2-Acyl-sn-glycero-3-phosphoglycerol (n-C18:0) + H+ + Octadecanoate (n-C18:0)  (periplasm)

66. Phospholipase A1 (phosphatidylglycerol, n-C18:1) (periplasm)
   H2O + Phosphatidylglycerol (dioctadec-11-enoyl, n-C18:1) -> 2-Acyl-sn-glycero-3-phosphoglycerol (n-C18:1) + H+ + Octadecenoate (n-C18:1)  (periplasm)

67. Sulfite reductase
   5 H+ + 3 NADH + Sulfite -> 3 H2O + Hydrogen sulfide + 3 NAD+  (cytosol)

Genes: WP_077690416.1, WP_077693485.1, WP_077692099.1, WP_077690535.1, WP_077691116.1, WP_077688930.1, WP_077693394.1, WP_077691697.1, WP_077688978.1, WP_077689025.1, WP_077691046.1, WP_077691971.1, WP_077693329.1, WP_077689246.1, WP_077689421.1, WP_077690116.1, WP_077691843.1, WP_077692110.1, WP_077689780.1, WP_077689302.1, WP_077689830.1

Subsystem: Glycerophospholipid metabolism